Organism: Zea mays
Source: MapMan bin assignment (MapMan store resource 537)

Multifunctional centrin (2):
- LOC100283515 (caltractin)
- LOC100284444 (caltractin)

Protein (1):
- LOC103645297 (DNA repair protein RAD4)

UV-damaged protein (UV-DDB) heterodimer (3):
- LOC100279448 (uncharacterized LOC100279448)
- LOC100381699 (DNA damage-binding protein 2)
- Zm00001d009745

MapMan bin: DNA damage response > nucleotide excision repair (NER) > global genome nucleotide excision repair (GG-NER)
Identifier: 14.6.1
Parent bin: DNA damage response > nucleotide excision repair (NER)
Child terms with annotated genes: DNA damage response > nucleotide excision repair (NER) > global genome nucleotide excision repair (GG-NER) > multifunctional centrin (CEN1/2) (2); DNA damage response > nucleotide excision repair (NER) > global genome nucleotide excision repair (GG-NER) > DNA repair protein (XPC) (1); DNA damage response > nucleotide excision repair (NER) > global genome nucleotide excision repair (GG-NER) > UV-damaged DNA-binding protein (UV-DDB) heterodimer (3)
